A KEGG organism pathway
Organism: Frigoribacterium sp. NBH87 (Prokaryotes > Bacteria > Actinomycetota > Frigoribacterium)
Genes are placed on KEGG's reference pathway by orthology. The organism may not use every step.

Reactions:
  Nicotinate D-ribonucleotide <=> Deamino-NAD+. ATP + Nicotinate D-ribonucleotide <=> Diphosphate + Deamino-NAD+ (R03005, EC 2.7.7.18). Catalysed by nicotinate-nucleotide adenylyltransferase: F1C15_04035.
  Deamino-NAD+ => NAD+. ATP + Deamino-NAD+ + Ammonia <=> AMP + Diphosphate + NAD+ (R00189, EC 6.3.1.5). Catalysed by NAD+ synthase: nadE (F1C15_12425).
  Nicotinate D-ribonucleotide <=> Nicotinate. Nicotinate D-ribonucleotide + Diphosphate + ADP + Orthophosphate <=> Nicotinate + 5-Phospho-alpha-D-ribose 1-diphosphate + ATP + H2O + H+ (R01724, EC 6.3.4.21). Catalysed by nicotinate phosphoribosyltransferase: F1C15_04660.
  Nicotinate D-ribonucleotide => Nicotinate D-ribonucleoside. Nicotinate D-ribonucleotide + H2O <=> Nicotinate D-ribonucleoside + Orthophosphate (R03346, EC 3.1.3.5). Catalysed by 5'-nucleotidase: F1C15_07345, F1C15_11105; 5'-nucleotidase: F1C15_10420.
  Nicotinate D-ribonucleoside <=> Nicotinate. Nicotinate D-ribonucleoside + Orthophosphate <=> Nicotinate + alpha-D-Ribose 1-phosphate + H+ (R02295, EC 2.4.2.1). Catalysed by purine-nucleoside phosphorylase: F1C15_14010.
  Deamino-NAD+ => Nicotinate D-ribonucleotide. Deamino-NAD+ + H2O <=> AMP + Nicotinate D-ribonucleotide (R03004, EC 3.6.1.22). Catalysed by NAD+ diphosphatase: nudC (F1C15_04770).
  Nicotinamide => Nicotinate. Nicotinamide + H2O <=> Nicotinate + Ammonia (R01268, EC 3.5.1.19). Catalysed by nicotinamidase/pyrazinamidase: F1C15_13860.
  NAD+ => Nicotinamide D-ribonucleotide. NAD+ + H2O <=> AMP + Nicotinamide D-ribonucleotide (R00103, EC 3.6.1.22). Catalysed by NAD+ diphosphatase: nudC.
  Nicotinamide D-ribonucleotide <=> NAD+. ATP + Nicotinamide D-ribonucleotide <=> Diphosphate + NAD+ (R00137, EC 2.7.7.18). Catalysed by nicotinate-nucleotide adenylyltransferase: F1C15_04035.
  NAD+ => NADP+. ATP + NAD+ <=> ADP + NADP+ (R00104, EC 2.7.1.23). Catalysed by NAD+ kinase: F1C15_03225, F1C15_08605.
  Nicotinamide D-ribonucleotide => Nicotinate D-ribonucleotide. Nicotinamide D-ribonucleotide + H2O <=> Nicotinate D-ribonucleotide + Ammonia (R02322, EC 3.5.1.42). Catalysed by nicotinamide-nucleotide amidase: F1C15_03440.
  Nicotinamide D-ribonucleotide => Nicotinamide-beta-riboside. Nicotinamide D-ribonucleotide + H2O <=> Nicotinamide-beta-riboside + Orthophosphate (R02323, EC 3.1.3.5). Catalysed by 5'-nucleotidase: F1C15_07345, F1C15_11105; 5'-nucleotidase: F1C15_10420.
  Nicotinamide-beta-riboside <=> Nicotinamide. Nicotinamide-beta-riboside + Orthophosphate <=> Nicotinamide + alpha-D-Ribose 1-phosphate (R02294, EC 2.4.2.1). Catalysed by purine-nucleoside phosphorylase: F1C15_14010.

The pathway described above: Nicotinate and nicotinamide metabolism - Frigoribacterium sp. NBH87
KEGG pathway frn00760
Class: Metabolism > Metabolism of cofactors and vitamins
